MapMan bin: RNA biosynthesis > transcriptional regulation > transcription factor (Trihelix)
Species: Amborella trichopoda
Database: MapMan bin assignment (PLAZA 5.0)
Identifier: 15.5.20
Parent bin: RNA biosynthesis > transcriptional regulation

Genes assigned to this bin (18):
- ATR0665G280
- ATR0745G016
- ATR0684G037
- ATR0171G019
- ATR0602G048
- ATR0829G226
- ATR0686G092
- ATR0037G056
- ATR0681G259
- ATR0810G068
- ATR0580G033
- ATR0691G229
- ATR0661G122
- ATR0712G015
- ATR0820G204
- ATR0665G277
- ATR0681G182
- ATR0772G198
